Organism: Microbacterium paludicola. Proteins placed by automatic annotation (unreviewed entries).

Sub-pathway: dimethylallyl diphosphate from (2E)-4-hydroxy-3-methylbutenyl diphosphate
Step 1 of 1: 4-hydroxy-3-methylbut-2-enyl diphosphate reductase (EC 1.17.7.4). Genes: ispH (E4U02_04945, A0A4Y9FXM3)
  isopentenyl diphosphate + 2 oxidized [2Fe-2S]-[ferredoxin] + H2O = (2E)-4-hydroxy-3-methylbut-2-enyl diphosphate + 2 reduced [2Fe-2S]-[ferredoxin] + 2 H(+) [RHEA:24488]
  dimethylallyl diphosphate + 2 oxidized [2Fe-2S]-[ferredoxin] + H2O = (2E)-4-hydroxy-3-methylbut-2-enyl diphosphate + 2 reduced [2Fe-2S]-[ferredoxin] + 2 H(+) [RHEA:24825]

Sub-pathway: dimethylallyl diphosphate from isopentenyl diphosphate
Step 1 of 1: isopentenyl-diphosphate Delta-isomerase (EC 5.3.3.2). Genes: idi (E4U02_13365, A0A4Y9FR13)
  isopentenyl diphosphate = dimethylallyl diphosphate [RHEA:23284]

Pathway: dimethylallyl diphosphate biosynthesis (isoprenoid biosynthesis) in Microbacterium paludicola.
